CMP-3-deoxy-D-manno-octulosonate biosynthesis in Halomonas ventosae

Class: Nucleotide-sugar biosynthesis. Proteins placed by automatic annotation (unreviewed entries).

Sub-pathway: CMP-3-deoxy-D-manno-octulosonate from 3-deoxy-D-manno-octulosonate and CTP
Step 1 of 1: 3-deoxy-manno-octulosonate cytidylyltransferase (EC 2.7.7.38). Genes: kdsB (BCL64_101249, A0A2T0VSU6), kdsB (DFO68_104119, A0A4R6HV98)
  3-deoxy-alpha-D-manno-oct-2-ulosonate + CTP = CMP-3-deoxy-beta-D-manno-octulosonate + diphosphate [RHEA:23448]
